Organism: Streptomyces kasugaensis. Proteins placed by automatic annotation (unreviewed entries).

Member: enoyl-[acyl-carrier-protein] reductase (NADH) (EC 1.3.1.9). Genes: fabI (EYS09_34100, A0A4Q9HKR6), fabI (EYS09_09090, A0A4Q9HXQ9)
  a 2,3-saturated acyl-[ACP] + NAD(+) = a (2E)-enoyl-[ACP] + NADH + H(+) [RHEA:10240]

Pathway: mycolic acid biosynthesis (lipid metabolism) in Streptomyces kasugaensis.
